One subsystem of AGORA2 Anaerostipes hadrus ERR1022326, a genome-scale metabolic model of Anaerostipes hadrus ERR1022326, version 2.01: 9 reactions and 12 genes.

- D-ribulose 5-phosphate(2-) => 3,4-dihydroxy-2-butanone 4-phosphate + Formate + H+ in the cytosol. 3,4-Dihydroxy-2-butanone-4-phosphate synthase (EC 4.1.99.12), encoded by ERR1022326.contigs.RAST.CDS.1816 and ERR1022326.contigs.RAST.CDS.1816.
- 4-(1-D-Ribitylamino)-5-aminouracil + 3,4-dihydroxy-2-butanone 4-phosphate => 6,7-Dimethyl-8-(1-D-ribityl)lumazine + 2 H2O + phosphate in the cytosol. riboflavin synthase (EC 2.5.1.9), encoded by ERR1022326.contigs.RAST.CDS.1817.
- 2 6,7-Dimethyl-8-(1-D-ribityl)lumazine => 4-(1-D-Ribitylamino)-5-aminouracil + Riboflavin in the cytosol. riboflavin synthase (EC 2.5.1.9), encoded by ERR1022326.contigs.RAST.CDS.1815 or ERR1022326.contigs.RAST.CDS.2991.
- ATP + Riboflavin => ADP + FMN + H+ in the cytosol. Riboflavin Kinase (EC 2.7.1.26), encoded by ERR1022326.contigs.RAST.CDS.1016 and ERR1022326.contigs.RAST.CDS.1016.
- ATP + FMN + H+ => FAD + Diphosphate in the cytosol. FMN Adenylyltransferase (EC 2.7.7.2), encoded by ERR1022326.contigs.RAST.CDS.1016 and ERR1022326.contigs.RAST.CDS.1016.
- GTP + 3 H2O => 2,5-Diamino-6-hydroxy-4-(5-phosphoribosylamino)-pyrimidine + Formate + 2 H+ + Diphosphate in the cytosol. GTP cyclohydrolase II (EC 3.5.4.25), encoded by ERR1022326.contigs.RAST.CDS.1816.
- 2,5-Diamino-6-hydroxy-4-(5-phosphoribosylamino)-pyrimidine + H2O + H+ => 5-Amino-6-(5-phosphoribosylamino)uracil + Ammonium in the cytosol. diaminohydroxyphosphoribosylaminopyrimidine deaminase (EC 3.5.4.26), encoded by ERR1022326.contigs.RAST.CDS.1814 and ERR1022326.contigs.RAST.CDS.1814.
- 5-Amino-6-(5-phosphoribosylamino)uracil + H+ + NADPH => 5-Amino-6-(5-phosphoribitylamino)uracil + NADP+ in the cytosol. 5-amino-6-(5-phosphoribosylamino)uracil reductase (EC 1.1.1.193), encoded by ERR1022326.contigs.RAST.CDS.1814.
- ATP + GTP => AMP + Guanosine 3-diphosphate 5-triphosphate + H+ in the cytosol. GTP diphosphokinase (EC 2.7.6.5), encoded by ERR1022326.contigs.RAST.CDS.1147 or (ERR1022326.contigs.RAST.CDS.1722 or ERR1022326.contigs.RAST.CDS.2248 or ERR1022326.contigs.RAST.CDS.1418 or ERR1022326.contigs.RAST.CDS.227 or ERR1022326.contigs.RAST.CDS.666).

Genes: ERR1022326.contigs.RAST.CDS.1814, ERR1022326.contigs.RAST.CDS.1816, ERR1022326.contigs.RAST.CDS.1016, ERR1022326.contigs.RAST.CDS.1147, ERR1022326.contigs.RAST.CDS.1722, ERR1022326.contigs.RAST.CDS.2248, ERR1022326.contigs.RAST.CDS.1418, ERR1022326.contigs.RAST.CDS.227, ERR1022326.contigs.RAST.CDS.666, ERR1022326.contigs.RAST.CDS.1817, ERR1022326.contigs.RAST.CDS.1815, ERR1022326.contigs.RAST.CDS.2991

Subsystem: Vitamin B2 metabolism